Cholesterol biosynthesis in Acanthochromis polyacanthus

Class: Steroid biosynthesis. Proteins placed by automatic annotation (unreviewed entries).

Member: Delta(14)-sterol reductase (EC 1.3.1.70). Genes: ENSAPOG00000006017.1 (A0A3Q1EIV3)
  4,4-dimethyl-5alpha-cholesta-8,24-dien-3beta-ol + NADP(+) = 4,4-dimethyl-5alpha-cholesta-8,14,24-trien-3beta-ol + NADPH + H(+) [RHEA:18561]
  4,4-dimethyl-8,14-cholestadien-3beta-ol + NADPH + H(+) = 4,4-dimethyl-5alpha-cholest-8-en-3beta-ol + NADP(+) [RHEA:46812]
  5alpha-cholest-8,14-dien-3beta-ol + NADPH + H(+) = 5alpha-cholest-8-en-3beta-ol + NADP(+) [RHEA:46456]
Member: diphosphomevalonate decarboxylase (EC 4.1.1.33). Genes: ENSAPOG00000013038.1 (A0A3Q1F3B1)
  (R)-5-diphosphomevalonate + ATP = isopentenyl diphosphate + ADP + CO2 + phosphate [RHEA:23732]
Member: 7-dehydrocholesterol reductase (EC 1.3.1.21). Genes: ENSAPOG00000001077.1 (A0A3Q1GEU8)
  cholesterol + NADP(+) = 7-dehydrocholesterol + NADPH + H(+) [RHEA:23984]
  7-dehydrodesmosterol + NADPH + H(+) = desmosterol + NADP(+) [RHEA:46740]
Member: Delta(14)-sterol reductase (EC 1.3.1.70). Genes: ENSAPOG00000004405.1 (A0A3Q1EGX9), ENSAPOG00000006017.1 (A0A3Q1G8C0)
  5alpha-cholest-8,14-dien-3beta-ol + NADPH + H(+) = 5alpha-cholest-8-en-3beta-ol + NADP(+) [RHEA:46456]
  4,4-dimethyl-5alpha-cholesta-8,24-dien-3beta-ol + NADP(+) = 4,4-dimethyl-5alpha-cholesta-8,14,24-trien-3beta-ol + NADPH + H(+) [RHEA:18561]
  4,4-dimethyl-8,14-cholestadien-3beta-ol + NADPH + H(+) = 4,4-dimethyl-5alpha-cholest-8-en-3beta-ol + NADP(+) [RHEA:46812]
